Organism: Zea mays
Source: MapMan bin assignment (PLAZA 5.0)

Genes assigned to this bin (1):
- LOC100192899 (4-phosphopantetheinyl transferase sfp)

MapMan bin: Lipid metabolism > fatty acid biosynthesis > mitochondrial fatty acid synthase (mtFAS) system > phosphopantetheinyl transferase (mtPPT)
Identifier: 5.1.5.2
Parent bin: Lipid metabolism > fatty acid biosynthesis > mitochondrial fatty acid synthase (mtFAS) system
